Organism: Ornithobacterium rhinotracheale DSM 15997, genome GCF_000265465.1 (Bacteroidota); 21 of 21 orthologous groups of one pathway present.

- RpsA, Ribosomal protein S1 (COG0539): ORNRH_RS03335 (WP_014790497.1, 595 aa)
- RpsB, Ribosomal protein S2 (COG0052): ORNRH_RS07215 (WP_014791226.1, 250 aa)
- RpsC, Ribosomal protein S3 (COG0092): ORNRH_RS02280 (WP_014790296.1, 240 aa)
- RpsD, Ribosomal protein S4 or related protein (COG0522): ORNRH_RS02190 (WP_014790277.1, 200 aa)
- RpsE, Ribosomal protein S5 (COG0098): ORNRH_RS02225 (WP_155814488.1, 174 aa)
- RpsF, Ribosomal protein S6 (COG0360): ORNRH_RS10490 (WP_014791821.1, 113 aa)
- RpsG, Ribosomal protein S7 (COG0049): ORNRH_RS02325 (WP_014790305.1, 158 aa)
- RpsH, Ribosomal protein S8 (COG0096): ORNRH_RS02240 (WP_036601716.1, 132 aa)
- RpsI, Ribosomal protein S9 (COG0103): ORNRH_RS07210 (WP_014791225.1, 128 aa)
- RpsJ, Ribosomal protein S10 (COG0051): ORNRH_RS02315 (WP_014790303.1, 101 aa)
- RpsK, Ribosomal protein S11 (COG0100): ORNRH_RS02195 (WP_014790278.1, 135 aa)
- RpsL, Ribosomal protein S12 (COG0048): ORNRH_RS02330 (WP_014790306.1, 124 aa)
- RpsM, Ribosomal protein S13 (COG0099): ORNRH_RS02200 (WP_014790279.1, 125 aa)
- RpsN, Ribosomal protein S14 (COG0199): ORNRH_RS02245 (WP_014790289.1, 89 aa)
- RpsO, Ribosomal protein S15P/S13E (COG0184): ORNRH_RS01670 (WP_014790181.1, 89 aa)
- RpsP, Ribosomal protein S16 (COG0228): ORNRH_RS05940 (WP_014790984.1, 169 aa)
- RpsQ, Ribosomal protein S17 (COG0186): ORNRH_RS02265 (WP_014790293.1, 84 aa)
- RpsR, Ribosomal protein S18 (COG0238): ORNRH_RS10495 (WP_014791822.1, 100 aa)
- RpsS, Ribosomal protein S19 (COG0185): ORNRH_RS02290 (WP_014790298.1, 93 aa)
- RpsT, Ribosomal protein S20 (COG0268): ORNRH_RS08845 (WP_014791510.1, 83 aa)
- RpsU, Ribosomal protein S21 (COG0828): ORNRH_RS07410 (WP_014791254.1, 64 aa)

Pathway or system: Ribosome 30S subunit.
